5-phospho-alpha-D-ribose 1-diphosphate biosynthesis in Mycolicibacterium alvei

Class: Metabolic intermediate biosynthesis. Proteins placed by automatic annotation (unreviewed entries).

Sub-pathway: 5-phospho-alpha-D-ribose 1-diphosphate from D-ribose 5-phosphate (route I)
Step 1 of 1: ribose-phosphate diphosphokinase (EC 2.7.6.1). Genes: prs (MALV_47110, A0A6N4UWY4)
  D-ribose 5-phosphate + ATP = 5-phospho-alpha-D-ribose 1-diphosphate + AMP + H(+) [RHEA:15609]
